Clusters of the STRING functional association network
Organism: Oryza nivara

MrfA-like Zn-binding domain, and Sodium/solute symporter superfamily: A0A0E0FUX4, A0A0E0G016, A0A0E0G9B8, A0A0E0GDG2, A0A0E0GY42, A0A0E0I3H1, A0A0E0ISG4, A0A0E0IX24, A0A0E0J5Z4, A0A0E0J645, A0A0E0JAN0
Sodium/hydrogen exchanger family, and Universal stress protein A family: A0A0E0GDG2, A0A0E0ISG4, A0A0E0IX24, A0A0E0J5Z4, A0A0E0J645
MrfA-like Zn-binding domain, and Sodium/hydrogen exchanger family: A0A0E0FUX4, A0A0E0G016, A0A0E0G9B8, A0A0E0I3H1, A0A0E0JAN0
Mixed, incl. Nicotinate transport, and Amino acid homeostasis: A0A0E0H5S3, A0A0E0HDZ5, A0A0E0INX7, A0A0E0J532, A0A0E0JCM3
Mixed, incl. Zinc ion transport, and Iron ion homeostasis: A0A0E0FFR6, A0A0E0FHS1, A0A0E0FIV5, A0A0E0FQ81, A0A0E0FRH1, A0A0E0FRJ4, A0A0E0FT54, A0A0E0FWW5, A0A0E0FYV7, A0A0E0FZI8, A0A0E0G399, A0A0E0GAG4, A0A0E0GBN1, A0A0E0GD27, A0A0E0GFD8, A0A0E0GJF1, A0A0E0GLC7, A0A0E0GLC8, A0A0E0GMZ8, A0A0E0GRH4, A0A0E0GRH7, A0A0E0GT97, A0A0E0GTU7, A0A0E0GYR7, A0A0E0GZT0, A0A0E0GZY3, A0A0E0H1T0, A0A0E0H3R7, A0A0E0H5N4, A0A0E0H8N0, A0A0E0H8X2, A0A0E0HA25, A0A0E0HAT2, A0A0E0HC53, A0A0E0HEQ0, A0A0E0HFM1, A0A0E0HFW5, A0A0E0HG86, A0A0E0HHT8, A0A0E0HQ25, A0A0E0HRR0, A0A0E0HSQ2, A0A0E0HT15, A0A0E0HYF8, A0A0E0HYW9, A0A0E0I0C0, A0A0E0I1Z1, A0A0E0I666, A0A0E0I744, A0A0E0IA76, A0A0E0IC00, A0A0E0ICA1, A0A0E0ID48, A0A0E0IF23, A0A0E0IF80, A0A0E0IK42, A0A0E0IM89, A0A0E0IPG0
Zinc ion transport, and Transport of nucleotide sugars: A0A0E0FFR6, A0A0E0FIV5, A0A0E0FQ81, A0A0E0FT54, A0A0E0FWW5, A0A0E0FZI8, A0A0E0G399, A0A0E0GFD8, A0A0E0GJF1, A0A0E0GRH7, A0A0E0GYR7, A0A0E0H5N4, A0A0E0H8N0, A0A0E0H8X2, A0A0E0HA25, A0A0E0HAT2, A0A0E0HC53, A0A0E0HEQ0, A0A0E0HFM1, A0A0E0HFW5, A0A0E0HG86, A0A0E0HQ25, A0A0E0HRR0, A0A0E0HSQ2, A0A0E0HT15, A0A0E0HYF8, A0A0E0I666, A0A0E0IC00, A0A0E0ICA1, A0A0E0ID48, A0A0E0IF23, A0A0E0IF80, A0A0E0IK42, A0A0E0IM89, A0A0E0IPG0
Zinc ion transport, and Dimerisation domain of Zinc Transporter: A0A0E0FFR6, A0A0E0FIV5, A0A0E0FWW5, A0A0E0FZI8, A0A0E0G399, A0A0E0GFD8, A0A0E0GJF1, A0A0E0GRH7, A0A0E0GYR7, A0A0E0H5N4, A0A0E0H8X2, A0A0E0HA25, A0A0E0HAT2, A0A0E0HEQ0, A0A0E0HFM1, A0A0E0HFW5, A0A0E0HG86, A0A0E0HSQ2, A0A0E0HYF8, A0A0E0I666, A0A0E0IC00, A0A0E0ID48, A0A0E0IF23
Zinc ion transport: A0A0E0FFR6, A0A0E0FWW5, A0A0E0FZI8, A0A0E0G399, A0A0E0GFD8, A0A0E0GJF1, A0A0E0GRH7, A0A0E0GYR7, A0A0E0H5N4, A0A0E0H8X2, A0A0E0HAT2, A0A0E0HEQ0, A0A0E0HFM1, A0A0E0HFW5, A0A0E0HSQ2, A0A0E0I666, A0A0E0IC00, A0A0E0ID48
Cation efflux family, and Zinc/iron permease: A0A0E0FFR6, A0A0E0FWW5, A0A0E0FZI8, A0A0E0GFD8, A0A0E0GYR7, A0A0E0H5N4, A0A0E0H8X2, A0A0E0HAT2, A0A0E0HFM1, A0A0E0I666, A0A0E0IC00, A0A0E0ID48
Zinc efflux and compartmentalization by the SLC30 family, and Cellular zinc ion homeostasis: A0A0E0FWW5, A0A0E0GFD8, A0A0E0H8X2, A0A0E0IC00, A0A0E0ID48
Mixed, incl. pH reduction, and Regulation of meristem structural organization: A0A0E0FUW6, A0A0E0GUE7, A0A0E0H9N8, A0A0E0HIA8, A0A0E0I415, A0A0E0J9X2
UAA transporter family, and UDP-glucose transmembrane transport: A0A0E0FT54, A0A0E0H8N0, A0A0E0HC53, A0A0E0HQ25, A0A0E0HRR0, A0A0E0HT15, A0A0E0ICA1, A0A0E0IF80, A0A0E0IK42, A0A0E0IM89, A0A0E0IPG0
SLC35B1-4/HUT1, and Sialic acid transport: A0A0E0FT54, A0A0E0H8N0, A0A0E0HT15, A0A0E0ICA1, A0A0E0IK42, A0A0E0IPG0
Iron ion homeostasis, and Nicotianamine synthase: A0A0E0FHS1, A0A0E0FRH1, A0A0E0FYV7, A0A0E0GAG4, A0A0E0GBN1, A0A0E0GD27, A0A0E0GLC7, A0A0E0GLC8, A0A0E0GMZ8, A0A0E0GRH4, A0A0E0GTU7, A0A0E0GZT0, A0A0E0GZY3, A0A0E0H1T0, A0A0E0H3R7, A0A0E0HHT8, A0A0E0HYW9, A0A0E0I0C0, A0A0E0I1Z1, A0A0E0IA76
Mixed, incl. Nicotianamine synthase, and Iron import into cell: A0A0E0FRH1, A0A0E0GAG4, A0A0E0GBN1, A0A0E0GD27, A0A0E0GLC7, A0A0E0GLC8, A0A0E0GRH4, A0A0E0GZY3, A0A0E0H1T0, A0A0E0H3R7, A0A0E0HYW9, A0A0E0IA76
Mixed, incl. Multicellular organismal iron ion homeostasis, and Nicotianamine synthase: A0A0E0FRH1, A0A0E0GAG4, A0A0E0GLC8, A0A0E0GRH4, A0A0E0HYW9
Mixed, incl. Cellular response to iron ion starvation, and Positive regulation of secondary metabolite biosynthetic process: A0A0E0FHS1, A0A0E0FYV7, A0A0E0GMZ8, A0A0E0GTU7, A0A0E0GZT0, A0A0E0HHT8
Ccc1 family, and Nuclear membrane organization: A0A0E0FK63, A0A0E0FRV3, A0A0E0G2F0, A0A0E0GAD9, A0A0E0GL79, A0A0E0GTR7, A0A0E0H3M6, A0A0E0HTY2, A0A0E0IIY0, A0A0E0IYJ9
Ccc1 family: A0A0E0GAD9, A0A0E0GL79, A0A0E0HTY2, A0A0E0IIY0, A0A0E0IYJ9
Mostly uncharacterized, incl. Dynamin central region, and HECT domain: A0A0E0FJM8, A0A0E0FJT6, A0A0E0FN19, A0A0E0FRF8, A0A0E0FSU7, A0A0E0FU18, A0A0E0FWE3, A0A0E0FX11, A0A0E0G0K4, A0A0E0G127, A0A0E0G390, A0A0E0G6E9, A0A0E0G8J7, A0A0E0G8K9, A0A0E0GC02, A0A0E0GGC7, A0A0E0GJ98, A0A0E0GKE8, A0A0E0GLN4, A0A0E0GMG6, A0A0E0GPT7, A0A0E0GRV9, A0A0E0GRY2, A0A0E0GSP0, A0A0E0GUM5, A0A0E0GZV3, A0A0E0H123, A0A0E0H2B9, A0A0E0H3U0, A0A0E0H907, A0A0E0H9X8, A0A0E0HA41, A0A0E0HEW4, A0A0E0HLV0, A0A0E0HM78, A0A0E0HMQ6, A0A0E0HNG3, A0A0E0HTG9, A0A0E0HV33, A0A0E0HY81, A0A0E0I2V0, A0A0E0IC19, A0A0E0ILK1, A0A0E0IMD8, A0A0E0IME8, A0A0E0IPG2, A0A0E0IQ18, A0A0E0IUT6, A0A0E0IWJ8, A0A0E0J2J8, A0A0E0J336
Mostly uncharacterized, incl. Dynamin central region, and Hobbit: A0A0E0FJM8, A0A0E0FJT6, A0A0E0FN19, A0A0E0FRF8, A0A0E0FSU7, A0A0E0FU18, A0A0E0FWE3, A0A0E0FX11, A0A0E0G0K4, A0A0E0G127, A0A0E0G390, A0A0E0G6E9, A0A0E0GC02, A0A0E0GJ98, A0A0E0GKE8, A0A0E0GLN4, A0A0E0GMG6, A0A0E0GPT7, A0A0E0GRV9, A0A0E0GSP0, A0A0E0GUM5, A0A0E0GZV3, A0A0E0H2B9, A0A0E0H3U0, A0A0E0H907, A0A0E0HA41, A0A0E0HEW4, A0A0E0HLV0, A0A0E0HM78, A0A0E0HNG3, A0A0E0HTG9, A0A0E0HV33, A0A0E0IC19, A0A0E0ILK1, A0A0E0IME8, A0A0E0IPG2, A0A0E0IQ18, A0A0E0IUT6, A0A0E0IWJ8, A0A0E0J2J8
Mostly uncharacterized, incl. Dynamin central region, and Hobbit: A0A0E0FJM8, A0A0E0FRF8, A0A0E0FSU7, A0A0E0FU18, A0A0E0FWE3, A0A0E0FX11, A0A0E0G0K4, A0A0E0G127, A0A0E0G390, A0A0E0G6E9, A0A0E0GC02, A0A0E0GJ98, A0A0E0GKE8, A0A0E0GLN4, A0A0E0GMG6, A0A0E0GPT7, A0A0E0GRV9, A0A0E0GSP0, A0A0E0GUM5, A0A0E0GZV3, A0A0E0H3U0, A0A0E0H907, A0A0E0HA41, A0A0E0HEW4, A0A0E0HLV0, A0A0E0HNG3, A0A0E0HV33, A0A0E0IC19, A0A0E0ILK1, A0A0E0IME8, A0A0E0IPG2, A0A0E0IQ18, A0A0E0IUT6, A0A0E0IWJ8, A0A0E0J2J8
Mostly uncharacterized, incl. Dynamin central region, and Hobbit: A0A0E0FRF8, A0A0E0FSU7, A0A0E0FU18, A0A0E0FWE3, A0A0E0G0K4, A0A0E0G6E9, A0A0E0GC02, A0A0E0GJ98, A0A0E0GKE8, A0A0E0GLN4, A0A0E0GMG6, A0A0E0GPT7, A0A0E0GRV9, A0A0E0GSP0, A0A0E0GUM5, A0A0E0GZV3, A0A0E0H3U0, A0A0E0H907, A0A0E0HA41, A0A0E0HNG3, A0A0E0HV33, A0A0E0IC19, A0A0E0ILK1, A0A0E0IPG2, A0A0E0IQ18, A0A0E0IUT6, A0A0E0IWJ8, A0A0E0J2J8
Mixed, incl. Dynamin central region, and Hobbit: A0A0E0FRF8, A0A0E0FSU7, A0A0E0FU18, A0A0E0FWE3, A0A0E0GC02, A0A0E0GJ98, A0A0E0GKE8, A0A0E0GMG6, A0A0E0GPT7, A0A0E0GRV9, A0A0E0GSP0, A0A0E0GUM5, A0A0E0H3U0, A0A0E0H907, A0A0E0HNG3, A0A0E0IC19, A0A0E0ILK1, A0A0E0IPG2, A0A0E0IUT6, A0A0E0IWJ8
Mixed, incl. Dynamin central region, and Hobbit: A0A0E0FU18, A0A0E0FWE3, A0A0E0GC02, A0A0E0GJ98, A0A0E0GMG6, A0A0E0GPT7, A0A0E0GRV9, A0A0E0GUM5, A0A0E0H907, A0A0E0HNG3, A0A0E0IC19, A0A0E0ILK1, A0A0E0IPG2, A0A0E0IUT6, A0A0E0IWJ8
Dynamin central region, and Protein localization to cell cortex: A0A0E0FU18, A0A0E0GJ98, A0A0E0GUM5, A0A0E0HNG3, A0A0E0IC19
Mixed, incl. Longitudinal axis specification, and Brassinosteroid receptor BRI1, island domain: A0A0E0GTZ4, A0A0E0HQ05, A0A0E0I8B1, A0A0E0IAK0, A0A0E0J073
Mixed, incl. Hobbit, and HUWE1/REV1, ubiquitin-binding motif: A0A0E0FWE3, A0A0E0GMG6, A0A0E0GRV9, A0A0E0H907, A0A0E0ILK1, A0A0E0IPG2
Mixed, incl. BAG-associated GRAM protein 1-like, and Centrosome localization: A0A0E0FJM8, A0A0E0FX11, A0A0E0G127, A0A0E0G390, A0A0E0HEW4, A0A0E0HLV0, A0A0E0IME8
Mixed, incl. Ubiquitin-protein ligase E3A/B/C-like, and Target of Myb protein 1: A0A0E0GRY2, A0A0E0H123, A0A0E0H9X8, A0A0E0HMQ6, A0A0E0HY81, A0A0E0I2V0, A0A0E0J336
Mostly uncharacterized, incl. WHIM1 domain, and Plant protein of unknown function (DUF936): A0A0E0FH47, A0A0E0FQW5, A0A0E0FVX0, A0A0E0FX06, A0A0E0G1R7, A0A0E0G367, A0A0E0G7K8, A0A0E0G7N7, A0A0E0G954, A0A0E0GLN0, A0A0E0GMC3, A0A0E0H4E9, A0A0E0H6N6, A0A0E0H8E6, A0A0E0HD47, A0A0E0HIE8, A0A0E0HJP2, A0A0E0HLY2, A0A0E0HMH9, A0A0E0I6U4, A0A0E0IEE9, A0A0E0IF25, A0A0E0IF94, A0A0E0IGD6, A0A0E0IME5, A0A0E0IRG5
Procambium histogenesis, and Thiaminase-2/PQQC: A0A0E0FIB5, A0A0E0G015, A0A0E0GGP9, A0A0E0GLC4, A0A0E0HSY5
Mixed, incl. WHIM1 domain, and Plant protein of unknown function (DUF936): A0A0E0FH47, A0A0E0FQW5, A0A0E0FVX0, A0A0E0FX06, A0A0E0G1R7, A0A0E0G367, A0A0E0G7K8, A0A0E0G954, A0A0E0GMC3, A0A0E0H4E9, A0A0E0H8E6, A0A0E0HIE8, A0A0E0HJP2, A0A0E0HLY2, A0A0E0HMH9, A0A0E0I6U4, A0A0E0IEE9, A0A0E0IF25, A0A0E0IF94, A0A0E0IGD6, A0A0E0IME5
Mixed, incl. WHIM1 domain, and Plant protein of unknown function (DUF936): A0A0E0FQW5, A0A0E0FVX0, A0A0E0FX06, A0A0E0G367, A0A0E0GMC3, A0A0E0H4E9, A0A0E0HIE8, A0A0E0HLY2, A0A0E0HMH9, A0A0E0I6U4, A0A0E0IEE9, A0A0E0IF94, A0A0E0IGD6, A0A0E0IME5
WHIM1 domain, and CW-type Zinc Finger: A0A0E0FQW5, A0A0E0G367, A0A0E0GMC3, A0A0E0HIE8, A0A0E0HLY2, A0A0E0IEE9
Mixed, incl. Calcium sensing receptor, plant, and GBF-interacting protein 1, N-terminal: A0A0E0FVX0, A0A0E0FX06, A0A0E0H4E9, A0A0E0HMH9, A0A0E0IME5
Mixed, incl. Enhancer of polycomb-like, and mRNA cap binding complex: A0A0E0FH47, A0A0E0G1R7, A0A0E0H8E6, A0A0E0HJP2, A0A0E0IF25
Protein NPG1-like, and Hyccin: A0A0E0GDM5, A0A0E0GGJ0, A0A0E0GI39, A0A0E0GLE4, A0A0E0GMM7, A0A0E0GT03, A0A0E0ITG1, A0A0E0IYQ7
Mixed, incl. Regulation of microtubule cytoskeleton organization, and Transcription initiation from RNA polymerase III promoter: A0A0E0FJP7, A0A0E0FJR5, A0A0E0FRT2, A0A0E0FW92, A0A0E0FWN2, A0A0E0FXG1, A0A0E0G5J9, A0A0E0G9U1, A0A0E0GA41, A0A0E0GDJ9, A0A0E0GDK9, A0A0E0GET9, A0A0E0GFM6, A0A0E0GKL9, A0A0E0GLD0, A0A0E0GMT3, A0A0E0GTT6, A0A0E0H2Y1, A0A0E0H884, A0A0E0HEN8, A0A0E0HIN2, A0A0E0HJ13, A0A0E0HLB8, A0A0E0HMV9, A0A0E0HN17, A0A0E0HTK0, A0A0E0HX09, A0A0E0I5Q8, A0A0E0IEK5, A0A0E0IKQ2, A0A0E0IR02, A0A0E0IYI1
Mixed, incl. Negative regulation of microtubule depolymerization, and NudC family: A0A0E0FW92, A0A0E0FXG1, A0A0E0G9U1, A0A0E0GDJ9, A0A0E0GDK9, A0A0E0GET9, A0A0E0GFM6, A0A0E0GKL9, A0A0E0GTT6, A0A0E0H2Y1, A0A0E0H884, A0A0E0HJ13, A0A0E0HLB8, A0A0E0HN17, A0A0E0HTK0, A0A0E0HX09, A0A0E0IEK5, A0A0E0IR02, A0A0E0IYI1
